Organism: Vigna unguiculata. Proteins placed by automatic annotation (unreviewed entries).

Other members. Genes: DEO72_LG5g402 (A0A4D6LV70), DEO72_LG5g403 (A0A4D6LV85)

Pathway: beta-alanine biosynthesis (amino-acid biosynthesis) in Vigna unguiculata.
